Amino acid metabolism > biosynthesis > glutamate family > glutamate-derived amino acids > ornithine > N-acetylglutamate-5-phosphate reductase
Carica papaya, MapMan bin assignment (PLAZA 5.0)

Identifier: 4.1.1.1.1.3
Parent bin: Amino acid metabolism > biosynthesis > glutamate family > glutamate-derived amino acids > ornithine

Genes assigned to this bin (3):
- Cpa.g.sc62.56
- Cpa.g.sc62.58
- Cpa.g.sc26.106
